A KEGG organism pathway
Organism: Leuresthes tenuis (California grunion) (Eukaryotes > Animals > Fishes > other Teleostei)
The steps and any description are KEGG's general ones. This genome's genes are matched to them by orthology.
Only part of this genome's gene assignments is listed here.

Reactions:
- L-Cysteate => Taurine. L-Cysteate <=> Taurine + CO2 (R01682, EC 4.1.1.15). Catalysed by glutamate decarboxylase: 140319438.
- Taurine => 5-L-Glutamyl-taurine. (5-L-Glutamyl)-peptide + Taurine <=> Peptide + 5-L-Glutamyl-taurine (R01687, EC 2.3.2.2). Catalysed by gamma-glutamyltranspeptidase / glutathione hydrolase / leukotriene-C4 hydrolase: ggt5b (140277151), ggt1b (140277517), ggt1a (140309207), ggt5a (140310189).
- Taurine => Taurocholate. Choloyl-CoA + Taurine <=> CoA + Taurocholate (R03720, EC 2.3.1.65). Catalysed by bile acid-CoA:amino acid N-acyltransferase: 140303604.
- 3-Sulfino-L-alanine => Hypotaurine. 3-Sulfino-L-alanine <=> Hypotaurine + CO2 (R02466, EC 4.1.1.15). Catalysed by glutamate decarboxylase: 140319438.

This pathway is Taurine and hypotaurine metabolism - Leuresthes tenuis (California grunion).
KEGG pathway ltu00430
Class: Metabolism > Metabolism of other amino acids
